MapMan bin: External stimuli response > drought > stomatal closure signalling
Species: Glycine max
Database: MapMan bin assignment (MapMan store resource 533)
Identifier: 26.5.1
Parent bin: External stimuli response > drought
Child terms with annotated genes: External stimuli response > drought > stomatal closure signalling > histone methylase (CAU1/PRMT5) (2); External stimuli response > drought > stomatal closure signalling > calcium sensor (CAS) (2)

External stimuli response > drought > stomatal closure signalling > histone methylase (CAU1/PRMT5) (2):
- LOC100782245 (protein arginine N-methyltransferase 1.5)
- LOC100815240 (protein arginine N-methyltransferase 1.5)

External stimuli response > drought > stomatal closure signalling > calcium sensor (CAS) (2):
- CAS (calcium sensing receptor, chloroplastic-like)
- LOC100806845 (calcium sensing receptor, chloroplastic)
